Roseitalea-porphyridii (paromita98/RECONSTRUCTION-OF-GENOME-SCALE-METABOLIC-MODEL): beta-D-glucuronide and D-glucuronate degradation
Organism: Roseitalea porphyridii
4 reactions and 1 gene.

- Glucuronate <=> D-Fructuronate in the cytosol. D-glucuronate aldose-ketose-isomerase (EC 5.3.1.12), encoded by NZ_CP036532_1_3480898_3482286.
- beta-D-Glucuronic acid <=> D-Fructuronate in the cytosol. D-glucuronate aldose-ketose-isomerase (EC 5.3.1.12), encoded by NZ_CP036532_1_3480898_3482286.
- D-Galacturonate <=> D-Tagaturonate in the cytosol. D-Galacturonate aldose-ketose-isomerase (EC 5.3.1.12), encoded by NZ_CP036532_1_3480898_3482286.
- galacturonate <=> D-Tagaturonate in the cytosol. D-Galacturonate aldose-ketose-isomerase (EC 5.3.1.12), encoded by NZ_CP036532_1_3480898_3482286.